Organism: Camelina sativa
Source: PlantRegMap
Method: promoter motif matches that lie in conserved elements or pass the FunTFBS conservation filter

Targets with a functional binding site (FunTFBS) (210):
Csa00441s180, Csa00544s030, Csa00609s010, Csa01g001410, Csa01g008980, Csa01g012750, Csa01g016690, Csa01g017980, Csa01g019800, Csa01g024210, Csa01g024640, Csa01g030170, Csa01g038210, Csa01g043980, Csa02g001940, Csa02g001950, Csa02g002270, Csa02g004520, Csa02g005770, Csa02g021770, Csa02g049150, Csa02g057910, Csa02g071830, Csa03g005420, Csa03g005430,
Csa03g017220, Csa03g017790, Csa03g027560, Csa03g027570, Csa03g027910, Csa03g032570, Csa03g032580, Csa03g038800, Csa03g038960, Csa03g059600, Csa04g008350, Csa04g013660, Csa04g014890, Csa04g031230, Csa04g035540, Csa04g044290, Csa04g044660, Csa04g046310, Csa04g047830, Csa04g047840, Csa04g051190, Csa04g054480, Csa04g054490, Csa04g055590, Csa04g057800,
Csa04g062890, Csa04g063380, Csa04g067920, Csa05g005870, Csa05g009280, Csa05g018750, Csa05g018760, Csa05g024290, Csa05g085750, Csa05g094920, Csa06g002850, Csa06g003170, Csa06g006800, Csa06g031100, Csa06g033590, Csa06g036540, Csa06g038000, Csa06g038010, Csa06g038550, Csa06g040320, Csa06g048350, Csa06g050740, Csa06g051380, Csa06g051850, Csa06g052670,
Csa06g052680, Csa07g002090, Csa07g004780, Csa07g005060, Csa07g010060, Csa07g023790, Csa07g037580, Csa07g038510, Csa07g045760, Csa07g045770, Csa07g053370, Csa08g002790, Csa08g007730, Csa08g010740, Csa08g035100, Csa08g035170, Csa08g040220, Csa08g051940, Csa08g053100, Csa08g054780, Csa08g057780, Csa08g060360, Csa08g063200, Csa09g005070, Csa09g011660,
Csa09g071420, Csa09g071980, Csa09g086770, Csa09g087620, Csa09g095110, Csa09g095920, Csa09g097520, Csa10g003910, Csa10g006050, Csa10g011480, Csa10g016400, Csa10g017390, Csa10g018030, Csa10g029270, Csa10g036140, Csa10g040750, Csa10g045030, Csa11g005680, Csa11g006850, Csa11g008930, Csa11g009660, Csa11g011820, Csa11g012340, Csa11g017880, Csa11g033530,
Csa11g058830, Csa11g069690, Csa11g080040, Csa11g085690, Csa11g089450, Csa11g097190, Csa11g100270, Csa12g008610, Csa12g011360, Csa12g016090, Csa12g025490, Csa12g029300, Csa12g042240, Csa12g068200, Csa13g001160, Csa13g007660, Csa13g008720, Csa13g018550, Csa13g054660, Csa14g001780, Csa14g005330, Csa14g005340, Csa14g005680, Csa14g011460, Csa14g014530,
Csa14g030850, Csa14g030860, Csa14g037070, Csa14g037080, Csa14g061890, Csa15g006040, Csa15g006050, Csa15g009530, Csa15g019080, Csa15g019930, Csa15g023160, Csa15g031480, Csa15g032160, Csa15g055470, Csa15g058600, Csa16g002110, Csa16g008830, Csa16g012060, Csa16g032280, Csa16g043870, Csa16g044200, Csa16g044650, Csa16g053230, Csa17g007320, Csa17g011460,
Csa17g013580, Csa17g020790, Csa17g021020, Csa17g024310, Csa17g025580, Csa17g045880, Csa17g092660, Csa17g099130, Csa18g016340, Csa18g026850, Csa18g031910, Csa19g009850, Csa19g014210, Csa19g014380, Csa19g017220, Csa19g018670, Csa19g018680, Csa19g022150, Csa19g022180, Csa19g024060, Csa19g024500, Csa19g027630, Csa19g029140, Csa19g036120, Csa19g049240,
Csa20g009010, Csa20g011630, Csa20g017480, Csa20g019250, Csa20g021550, Csa20g031750, Csa20g034730, Csa20g042720, Csa20g070150, CSI1

Regulon: Csa02g030810 targets
